Organism: Solanum lycopersicum
Source: MapMan bin assignment (PLAZA 5.0)

Subgroup 1 (1):
- spy (SPY protein)

N-acetylglucosamine transferase (2):
- LOC101244231 (probable UDP-N-acetylglucosamine--peptide N-acetylglucosaminyltransferase SEC)
- LOC101255198 (probable UDP-N-acetylglucosamine--peptide N-acetylglucosaminyltransferase SEC)

Subgroup 3 (1):
LOC101249703

MapMan bin: Protein modification > glycosylation > O-linked glycosylation > serine/threonine O-linked glycosylation
Identifier: 18.1.2.2
Parent bin: Protein modification > glycosylation > O-linked glycosylation
Child terms with annotated genes: Protein modification > glycosylation > O-linked glycosylation > serine/threonine O-linked glycosylation > O-fucosyltransferase (SPY) (1); Protein modification > glycosylation > O-linked glycosylation > serine/threonine O-linked glycosylation > N-acetylglucosamine transferase (SEC) (2); Protein modification > glycosylation > O-linked glycosylation > serine/threonine O-linked glycosylation > O-fucosyltransferase (OFT1) (1)
